Pathway: Benzoate degradation - Natronorubrum aibiense
KEGG pathway nas00362
Organism: Natronorubrum aibiense (Prokaryotes > Archaea > Methanobacteriota > Natronorubrum)
Derived from the reference map by orthology, which does not show that the pathway is active here.
Class: Metabolism > Xenobiotics biodegradation and metabolism

Reactions:
  2-Hydroxycyclohexane-1-carbonyl-CoA => 2-Oxocyclohexane-1-carbonyl-CoA. 2-Hydroxycyclohexane-1-carbonyl-CoA + NAD+ <=> 2-Oxocyclohexane-1-carbonyl-CoA + NADH + H+ (R05582, EC 1.1.1.-). Catalysed by 2-hydroxycyclohexanecarboxyl-CoA dehydrogenase: GCU68_02220.
  2-Oxo-2,3-dihydrofuran-5-acetate => 3-Oxoadipate. 2-Oxo-2,3-dihydrofuran-5-acetate + H2O <=> 3-Oxoadipate (R02991, EC 3.1.1.24). Catalysed by 3-oxoadipate enol-lactonase: GCU68_06425.
  Catechol => 2-Hydroxymuconate semialdehyde. Catechol + Oxygen <=> 2-Hydroxymuconate semialdehyde (R00816, EC 1.13.11.2). Catalysed by catechol 2,3-dioxygenase: GCU68_09480.
  3-Oxoadipyl-CoA => Succinyl-CoA + Acetyl-CoA. Succinyl-CoA + Acetyl-CoA <=> CoA + 3-Oxoadipyl-CoA (R00829, EC 2.3.1.16). Catalysed by acetyl-CoA acyltransferase: GCU68_04615, GCU68_17850, GCU68_16470.
  2-Carboxy-2,5-dihydro-5-oxofuran-2-acetate <=> 2-Oxo-2,3-dihydrofuran-5-acetate. 2-Carboxy-2,5-dihydro-5-oxofuran-2-acetate <=> 2-Oxo-2,3-dihydrofuran-5-acetate + CO2 (R03470, EC 4.1.1.44). Catalysed by 4-carboxymuconolactone decarboxylase: GCU68_19565.
  3-Oxopimeloyl-CoA => Glutaryl-CoA. 3-Oxopimeloyl-CoA + CoA <=> Glutaryl-CoA + Acetyl-CoA (R05586, EC 2.3.1.16). Catalysed by acetyl-CoA acyltransferase: GCU68_04615, GCU68_17850, GCU68_16470.
  Glutaryl-CoA => Crotonoyl-CoA. Glutaryl-CoA + Electron-transferring flavoprotein <=> Crotonoyl-CoA + Reduced electron-transferring flavoprotein + CO2 (R02488, EC 1.3.8.6). Catalysed by glutaryl-CoA dehydrogenase: GCU68_19345, GCU68_08385, GCU68_17875.
  (S)-3-Hydroxybutanoyl-CoA => Acetoacetyl-CoA. (S)-3-Hydroxybutanoyl-CoA + NADP+ <=> Acetoacetyl-CoA + NADPH + H+ (R01976, EC 1.1.1.157). Catalysed by 3-hydroxybutyryl-CoA dehydrogenase: GCU68_19325, GCU68_19450, GCU68_20400, GCU68_17845.
  Acetoacetyl-CoA => Acetyl-CoA. 2 Acetyl-CoA <=> CoA + Acetoacetyl-CoA (R00238, EC 2.3.1.16, 2.3.1.9). Catalysed by acetyl-CoA C-acetyltransferase: GCU68_15480, GCU68_10430, GCU68_19425, GCU68_19440, GCU68_20740, GCU68_20405, GCU68_06700; acetyl-CoA acyltransferase: GCU68_04615, GCU68_17850, GCU68_16470.
  3-Sulfocatechol => 2-Hydroxymuconate. 3-Sulfocatechol + Oxygen + H2O <=> 2-Hydroxymuconate + Sulfite (R07795, EC 1.13.11.2). Catalysed by catechol 2,3-dioxygenase: GCU68_09480.
